Organism: Pedobacter metabolipauper. Proteins placed by automatic annotation (unreviewed entries).

Member: glycine hydroxymethyltransferase (EC 2.1.2.1). Genes: glyA (ATK78_2208, A0A4R6SX85)
  (6R)-5,10-methylene-5,6,7,8-tetrahydrofolate + glycine + H2O = (6S)-5,6,7,8-tetrahydrofolate + L-serine [RHEA:15481]
Member: methylenetetrahydrofolate reductase (NADH) (EC 1.5.1.54); methylenetetrahydrofolate reductase [NAD(P)H] (EC 1.5.1.20). Genes: ATK78_2261 (A0A4R6SZC4)
  (6S)-5-methyl-5,6,7,8-tetrahydrofolate + NAD(+) = (6R)-5,10-methylene-5,6,7,8-tetrahydrofolate + NADH + H(+) [RHEA:19821]
Member: methylenetetrahydrofolate dehydrogenase (NADP(+)) (EC 1.5.1.5); methenyltetrahydrofolate cyclohydrolase (EC 3.5.4.9). Genes: folD (ATK78_1081, A0A4R6T3K0)
  (6R)-5,10-methylene-5,6,7,8-tetrahydrofolate + NADP(+) = (6R)-5,10-methenyltetrahydrofolate + NADPH [RHEA:22812]
  (6R)-5,10-methenyltetrahydrofolate + H2O = (6R)-10-formyltetrahydrofolate + H(+) [RHEA:23700]

Pathway: tetrahydrofolate interconversion (one-carbon metabolism) in Pedobacter metabolipauper.
